L-methionine biosynthesis via de novo pathway in Fusarium nygamai

Class: Amino-acid biosynthesis. Proteins placed by automatic annotation (unreviewed entries).

Sub-pathway: L-homoserine from L-aspartate
Step 2 of 3: aspartate-semialdehyde dehydrogenase (EC 1.2.1.11). Genes: FNYG_01928 (A0A2K0WRG2)
  L-aspartate 4-semialdehyde + phosphate + NADP(+) = 4-phospho-L-aspartate + NADPH + H(+) [RHEA:24284]
Step 3 of 3: homoserine dehydrogenase (EC 1.1.1.3). Genes: FNYG_00898 (A0A2K0WU83)
  L-homoserine + NADP(+) = L-aspartate 4-semialdehyde + NADPH + H(+) [RHEA:15761]

Not placed at a step:
Other members. Genes: FNYG_05095 (A0A2K0WH49)
